Organism: Triticum aestivum
Source: MapMan bin assignment (PLAZA 5.0)

Indole-3-pyruvic acid (IPyA) pathway (87):
LOC123042773, LOC123042775, LOC123042787, LOC123042807, LOC123043085, LOC123047246, LOC123047437, LOC123047438, LOC123050478, LOC123050665, LOC123050671, LOC123050980, LOC123053434, LOC123058155, LOC123058405, LOC123058537, LOC123060273, LOC123065202, LOC123065477, LOC123068780, LOC123070689, LOC123074341, LOC123074578, LOC123077285, LOC123079102,
LOC123081603, LOC123082878, LOC123082884, LOC123082887, LOC123082888, LOC123082933, LOC123083248, LOC123087440, LOC123087541, LOC123095218, LOC123100265, LOC123102710, LOC123103794, LOC123105817, LOC123112030, LOC123114279, LOC123114319, LOC123114485, LOC123117837, LOC123121572, LOC123124489, LOC123126292, LOC123130433, LOC123149127, LOC123151276,
LOC123152949, LOC123158699, LOC123163759, LOC123163814, LOC123164093, LOC123164753, LOC123165125, LOC123166038, LOC123169461, LOC123172559, LOC123176230, LOC123176510, LOC123180651, LOC123184180, LOC123186449, LOC123186599, LOC123186604, TraesCS1B03G0009300, TraesCS2A03G1299600, TraesCS2A03G1299800, TraesCS2A03G1299900, TraesCS2B03G1490400, TraesCS2B03G1504900, TraesCS2D03G1263200, TraesCS2D03G1263400,
TraesCS2D03G1263800, TraesCS4A03G0927300, TraesCS4A03G0943200, TraesCS5B03G0272800, TraesCS6B03G0077300, TraesCS7A03G0147900, TraesCS7A03G0175600, TraesCS7A03G0177100, TraesCS7A03G0177300, TraesCS7A03G1116400, TraesCS7D03G0166200, TraesCS7D03G0166400

Indole-3-acetamide (IAM) pathway (4):
- LOC123042978 (amidase 1)
- LOC123191225 (amidase 1)
- LOC123047495 (amidase 1)
- LOC123050856 (amidase 1)

MapMan bin: Phytohormone action > auxin > biosynthesis
Identifier: 11.2.1
Parent bin: Phytohormone action > auxin
Child terms with annotated genes: Phytohormone action > auxin > biosynthesis > indole-3-pyruvic acid (IPyA) pathway (87); Phytohormone action > auxin > biosynthesis > indole-3-acetamide (IAM) pathway (4)
